Cell cycle organisation > mitosis and meiosis > meiotic recombination > meiotic crossover > class I interference-sensitive crossover pathway > accessory protein (HEI10/ZIP3)
Populus trichocarpa, MapMan bin assignment (PLAZA 5.0)

Identifier: 13.3.5.5.1.8
Parent bin: Cell cycle organisation > mitosis and meiosis > meiotic recombination > meiotic crossover > class I interference-sensitive crossover pathway

Genes assigned to this bin (2):
- LOC112323319 (E3 ubiquitin-protein ligase CCNB1IP1 homolog)
- LOC18095415 (E3 ubiquitin-protein ligase CCNB1IP1 homolog)
